Osmoregulated periplasmic glucan (OPG) biosynthesis in Sphingomonas paucimobilis NBRC 13935

Class: Glycan metabolism. Proteins placed by automatic annotation (unreviewed entries).

Other members. Genes: mdoD (SP6_23_00370, A0A0C9NBJ7)
